AGORA2 Mycobacterium tuberculosis variant pinnipedii MP2: Thiamine metabolism
Organism: Mycobacterium tuberculosis variant pinnipedii MP2
10 reactions and 12 genes.
Reactions are grouped by the subsystem they have in other AGORA2 strains.

reaction | equation | compartment | EC | gene rule | PMID
4-amino-5-hydroxymethyl-2-methylpyrimidine synthetase | 5-amino-1-(5-phospho-D-ribosyl)imidazole + H2O → 4-Amino-5-hydroxymethyl-2-methylpyrimidine + glycolaldehyde + 0.5 O2 + phosphate | cytoplasm | - | Mycobacterium_tuberculosis_variant_pinnipedii_MP2__.RAST.CDS.50 | -
hydroxymethylpyrimidine kinase (ATP) | 4-Amino-5-hydroxymethyl-2-methylpyrimidine + ATP → 4-Amino-2-methyl-5-phosphomethylpyrimidine + ADP + H+ | cytoplasm | 2.7.1.49 | Mycobacterium_tuberculosis_variant_pinnipedii_MP2__.RAST.CDS.49 | -
phosphomethylpyrimidine kinase | 4-Amino-2-methyl-5-phosphomethylpyrimidine + ATP → 2-Methyl-4-amino-5-hydroxymethylpyrimidine diphosphate + ADP | cytoplasm | 2.7.4.7 | Mycobacterium_tuberculosis_variant_pinnipedii_MP2__.RAST.CDS.49 | -
thiamine-phosphate diphosphorylase | 2-Methyl-4-amino-5-hydroxymethylpyrimidine diphosphate + 4-Methyl-5-(2-phosphoethyl)-thiazole + H+ → Diphosphate + Thiamin monophosphate | cytoplasm | 2.5.1.3 | Mycobacterium_tuberculosis_variant_pinnipedii_MP2__.RAST.CDS.40 | -
thiamine-phosphate kinase | ATP + Thiamin monophosphate → ADP + Thiamine diphosphate | cytoplasm | 2.7.4.16 | Mycobacterium_tuberculosis_variant_pinnipedii_MP2__.RAST.CDS.976 | -
4-amino-2-methyl-5-phosphomethylpyrimidine synthetase | 5-amino-1-(5-phospho-D-ribosyl)imidazole + H2O + NAD+ → 4-Amino-2-methyl-5-phosphomethylpyrimidine + 2 Formate + 3 H+ + NADH | cytoplasm | - | - | -
Glycine oxidase | Glycine + O2 → Hydrogen peroxide + Iminoglycine | cytoplasm | 1.4.3.19 | Mycobacterium_tuberculosis_variant_pinnipedii_MP2__.RAST.CDS.41 | -
Glycine oxidase | Glycine + H2O + O2 → glyoxylate + Hydrogen peroxide + Ammonium | cytoplasm | 1.4.3.19, 1.4.3.3 | Mycobacterium_tuberculosis_variant_pinnipedii_MP2__.RAST.CDS.41 | -
thiazole phosphate synthesis | ATP + L-cysteine + 1-deoxy-D-xylulose 5-phosphate + L-tyrosine → 4-Hydroxy-benzyl alcohol + 4-Methyl-5-(2-phosphoethyl)-thiazole + L-alanine + AMP + CO2 + H2O + H+ + Diphosphate | cytoplasm | - | unknown gene and (Mycobacterium_tuberculosis_variant_pinnipedii_MP2__.RAST.CDS.3724 or Mycobacterium_tuberculosis_variant_pinnipedii_MP2__.RAST.CDS.578 or Mycobacterium_tuberculosis_variant_pinnipedii_MP2__.RAST.CDS.3639) and (Mycobacterium_tuberculosis_variant_pinnipedii_MP2__.RAST.CDS.4182 or Mycobacterium_tuberculosis_variant_pinnipedii_MP2__.RAST.CDS.3370) and unknown gene and Mycobacterium_tuberculosis_variant_pinnipedii_MP2__.RAST.CDS.43 and Mycobacterium_tuberculosis_variant_pinnipedii_MP2__.RAST.CDS.42 | -
Thiamin Pyrophosphokinase (Ec 2.7.6.2) | ATP + Thiamin → AMP + H+ + Thiamine diphosphate | cytoplasm | 2.7.6.2 | - | -